L-tryptophan degradation via kynurenine pathway in Streptomyces griseorubiginosus

Class: Amino-acid degradation. Proteins placed by automatic annotation (unreviewed entries).

Sub-pathway: L-kynurenine from L-tryptophan
Step 1 of 2: tryptophan 2,3-dioxygenase (EC 1.13.11.11). Genes: kynA (AQJ54_30875, A0A117P9W8)
  L-tryptophan + O2 = N-formyl-L-kynurenine [RHEA:24536]
